A KEGG organism pathway
Organism: Sphingobacterium mizutaii (Prokaryotes > Bacteria > Bacteroidota > Sphingobacterium)
Genes are placed on KEGG's reference pathway by orthology. The organism may not use every step.
Only part of this genome's gene assignments is listed here.

## Genes
- plcN_1 (4412673_01610): Non-hemolytic phospholipase C precursor [K01114; EC 3.1.4.3]
- plcN_2 (4412673_01915): Non-hemolytic phospholipase C precursor [K01114; EC 3.1.4.3]
- trpE (4412673_03513): Anthranilate synthase component 1 [K01657; EC 4.1.3.27]
- pabA (4412673_03514): Para-aminobenzoate synthase glutamine amidotransferase component II [K01658; EC 4.1.3.27]
- 4412673_01129: Long-chain-fatty-acid--CoA ligase FadD15 [K01897; EC 6.2.1.3]
- 4412673_02784: Long-chain-fatty-acid--CoA ligase FadD15 [K01897; EC 6.2.1.3]
- secA (4412673_00018): preprotein translocase subunit SecA [K03070; EC 7.4.2.8]
- secY (4412673_03366): preprotein translocase subunit SecY [K03076]
- ffh (4412673_00685): Fifty-four homolog [K03106; EC 3.6.5.4]
- ftsY (4412673_00039): fused signal recognition particle receptor [K03110]
- yajC (4412673_02910): preprotein translocase subunit YajC [K03210]
- yidC (4412673_00905): YidC/Oxa1 family membrane protein insertase [K03217]
- aadR (4412673_03629): CRP/FNR family transcriptional regulator, cyclic AMP receptor protein [K10914]
- ribD (4412673_01507): Riboflavin biosynthesis protein RibD [K11752; EC 3.5.4.26, 1.1.1.193]
- secDF (4412673_01317): SecD/SecF fusion protein [K12257]
- oprM_1 (4412673_01863): outer membrane protein, multidrug efflux system [K18139]
- oprM_2 (4412673_02688): outer membrane protein, multidrug efflux system [K18139]

Name of this pathway: Quorum sensing - Sphingobacterium mizutaii
KEGG pathway smiz02024
Class: Cellular Processes > Cellular community - prokaryotes
